AALP_AA5G035000 targets
Arabis alpina, PlantRegMap

Method: promoter scan with the factor's binding motif, no further support

Genes with the motif in their promoter (363):
AALP_AA3G351000, AALP_AA1G344000, AALP_AA1G083700, AALP_AA6G038500, AALP_AA7G109800, AALP_AA7G241000, AALP_AAs68745U000200, AALP_AA4G196900, AALP_AA3G339600, AALP_AA7G243000, AALP_AA6G040800, AALP_AA2G070800, AALP_AA6G359200, AALP_AA6G302100, AALP_AA8G044000, AALP_AA4G104800, AALP_AA6G112000, AALP_AA4G046800, AALP_AA2G005500, AALP_AA8G507900, AALP_AAs53925U000200, AALP_AA6G288500, AALP_AA3G061000, AALP_AA5G026700, AALP_AA8G010900,
AALP_AA2G020000, AALP_AA3G256100, AALP_AA3G353600, AALP_AA2G163300, AALP_AA3G097900, AALP_AAs59427U000100, AALP_AA7G046100, AALP_AA4G066200, AALP_AA8G331800, AALP_AA3G131500, AALP_AAs45078U000800, AALP_AA6G309700, AALP_AA8G311600, AALP_AA4G039400, AALP_AA4G069600, AALP_AA6G121200, AALP_AA2G136600, AALP_AA8G384700, AALP_AA1G067900, AALP_AA8G042900, AALP_AA1G318600, AALP_AA7G012400, AALP_AA3G248700, AALP_AAs54686U000200, AALP_AA4G004100,
AALP_AA1G234000, AALP_AA1G254300, AALP_AA8G302600, AALP_AAs43420U000100, AALP_AA3G367900, AALP_AA1G263500, AALP_AA4G266900, AALP_AA6G268800, AALP_AA3G242100, AALP_AA6G215000, AALP_AA1G099400, AALP_AAs39757U000400, AALP_AA6G105200, AALP_AA1G253800, AALP_AA3G053400, AALP_AA5G021400, AALP_AA5G153800, AALP_AA8G037200, AALP_AA4G145300, AALP_AA1G129500, AALP_AA3G307900, AALP_AA7G160800, AALP_AA3G047700, AALP_AA1G267600, AALP_AA4G155100,
AALP_AA4G246100, AALP_AA8G305000, AALP_AAs73724U000100, AALP_AA4G208600, AALP_AAs74635U000900, AALP_AAs61516U000100, AALP_AA7G157300, AALP_AA1G063400, AALP_AA1G042400, AALP_AA8G149700, AALP_AA3G146700, AALP_AA4G038800, AALP_AA6G135000, AALP_AA5G112400, AALP_AA3G098400, AALP_AA1G020100, AALP_AA2G107800, AALP_AA3G162300, AALP_AA3G120000, AALP_AA5G041600, AALP_AA5G164100, AALP_AA3G051200, AALP_AA7G149500, AALP_AA6G276400, AALP_AAs62148U000100,
AALP_AA3G162100, AALP_AAs68437U000100, AALP_AA6G112800, AALP_AA7G007200, AALP_AA1G010400, AALP_AA1G106100, AALP_AA2G128200, AALP_AAs63008U000100, AALP_AAs47561U000300, AALP_AA4G136900, AALP_AA1G187400, AALP_AA1G163900, AALP_AA8G447400, AALP_AA1G016000, AALP_AA1G214900, AALP_AA4G101300, AALP_AAs49363U000100, AALP_AA3G249400, AALP_AA2G159400, AALP_AA1G240800, AALP_AA6G331900, AALP_AA8G406300, AALP_AA6G219400, AALP_AA6G144000, AALP_AA3G128300,
AALP_AA2G015200, AALP_AA5G196300, AALP_AA6G117500, AALP_AA7G155800, AALP_AA8G189200, AALP_AA8G487300, AALP_AA1G142100, AALP_AA3G247700, AALP_AA3G082300, AALP_AA6G064900, AALP_AA2G176500, AALP_AA3G325200, AALP_AA6G102600, AALP_AA5G157600, AALP_AA8G011100, AALP_AAs47043U000200, AALP_AA6G130300, AALP_AA2G120800, AALP_AA3G050400, AALP_AA4G254300, AALP_AA6G026100, AALP_AA1G263600, AALP_AAs70229U000100, AALP_AA8G243300, AALP_AAs39002U000100,
AALP_AA4G138500, AALP_AA1G227800, AALP_AA6G296400, AALP_AA2G162900, AALP_AA4G112300, AALP_AAs72598U000100, AALP_AA2G022700, AALP_AA2G210100, AALP_AA6G320300, AALP_AA4G252300, AALP_AA3G057000, AALP_AAs59509U000200, AALP_AAs67875U000200, AALP_AA6G256700, AALP_AA5G154600, AALP_AA6G294900, AALP_AA5G058600, AALP_AA7G248000, AALP_AA3G199000, AALP_AA8G298800, AALP_AAs66747U002100, AALP_AA1G226700, AALP_AA1G155100, AALP_AA2G114800, AALP_AAs48002U000400,
AALP_AA8G282300, AALP_AA6G005900, AALP_AA6G028500, AALP_AA3G242800, AALP_AAs47067U000100, AALP_AA4G144400, AALP_AA8G006300, AALP_AA1G035800, AALP_AA8G399600, AALP_AA8G236400, AALP_AA2G095900, AALP_AA3G075600, AALP_AA1G304700, AALP_AA2G017000, AALP_AA1G042200, AALP_AA2G026500, AALP_AA6G249700, AALP_AA6G175600, AALP_AA1G139900, AALP_AA8G120600, AALP_AA3G056500, AALP_AA1G020500, AALP_AA3G064600, AALP_AA2G014300, AALP_AA6G183900,
AALP_AA7G088500, AALP_AAs41740U000100, AALP_AA2G189100, AALP_AA6G360100, AALP_AA6G169000, AALP_AA8G417000, AALP_AA4G125400, AALP_AA4G030100, AALP_AA2G252400, AALP_AA3G055400, AALP_AA7G085800, AALP_AA8G071200, AALP_AA2G138300, AALP_AA8G505000, AALP_AA7G012000, AALP_AA3G293700, AALP_AA7G163400, AALP_AA8G271700, AALP_AA5G184000, AALP_AA8G354700, AALP_AA6G063500, AALP_AA7G083200, AALP_AA8G038900, AALP_AA4G212600, AALP_AA5G266200,
AALP_AA8G442300, AALP_AA4G030500, AALP_AA8G262100, AALP_AA7G043500, AALP_AA8G007500, AALP_AA5G038700, AALP_AA3G202900, AALP_AA8G438800, AALP_AA1G042900, AALP_AA2G252500, AALP_AA7G007500, AALP_AA2G188000, AALP_AA8G399100, AALP_AA3G081300, AALP_AA6G079000, AALP_AA4G099300, AALP_AA4G208000, AALP_AA7G247700, AALP_AA4G233500, AALP_AA6G145800, AALP_AA6G324100, AALP_AA4G224900, AALP_AA7G137300, AALP_AA4G222500, AALP_AA1G052200,
AALP_AA4G146000, AALP_AA6G231200, AALP_AAs68056U000100, AALP_AA4G196300, AALP_AA1G277200, AALP_AA1G057900, AALP_AA3G144200, AALP_AA1G030700, AALP_AA6G001500, AALP_AA3G161800, AALP_AA3G252400, AALP_AA3G248300, AALP_AA5G183400, AALP_AA7G066200, AALP_AA6G130700, AALP_AA1G254500, AALP_AA8G222100, AALP_AA3G042000, AALP_AA8G163700, AALP_AA4G267000, AALP_AA7G064600, AALP_AA1G292700, AALP_AA3G371400, AALP_AA1G337400, AALP_AA7G124300,
AALP_AA2G154300, AALP_AA4G150100, AALP_AA6G215400, AALP_AA4G107500, AALP_AA2G104500, AALP_AA3G215500, AALP_AA3G159000, AALP_AA5G059000, AALP_AA1G335200, AALP_AA6G314700, AALP_AA7G131700, AALP_AA6G119500, AALP_AA6G103000, AALP_AA5G244000, AALP_AA6G200800, AALP_AA2G234200, AALP_AA5G237900, AALP_AA2G224800, AALP_AA4G254400, AALP_AAs74635U001300, AALP_AA4G128400, AALP_AA5G240300, AALP_AA8G478100, AALP_AA2G027500, AALP_AA8G497900,
AALP_AA2G250700, AALP_AA2G118700, AALP_AA5G186400, AALP_AA3G223500, AALP_AA4G095100, AALP_AA2G205200, AALP_AA6G348200, AALP_AA3G041900, AALP_AA2G117500, AALP_AA8G111700, AALP_AA1G090500, AALP_AA2G148200, AALP_AA6G116900, AALP_AA6G262500, AALP_AA7G217500, AALP_AA7G125000, AALP_AA5G065800, AALP_AA1G114100, AALP_AA5G179900, AALP_AA6G098300, AALP_AA8G051800, AALP_AA5G015200, AALP_AA3G021700, AALP_AA3G248100, AALP_AA7G110600,
AALP_AA7G048800, AALP_AA1G116900, AALP_AA8G118000, AALP_AA8G365000, AALP_AA8G093800, AALP_AA3G189900, AALP_AA4G023600, AALP_AA8G270400, AALP_AA1G166000, AALP_AA5G047300, AALP_AA5G276500, AALP_AA1G160800, AALP_AA3G050300, AALP_AA7G098400, AALP_AA1G013100, AALP_AA2G225500, AALP_AA4G142200, AALP_AAs74477U000200, AALP_AAs58998U000100, AALP_AA3G112900, AALP_AA3G127600, AALP_AA7G264200, AALP_AA5G280600, AALP_AA3G170900, AALP_AA3G057700,
AALP_AA2G239000, AALP_AA2G169600, AALP_AA8G004800, AALP_AA7G083100, AALP_AAs49808U000100, AALP_AA6G041200, AALP_AA5G119400, AALP_AA2G189600, AALP_AA4G154900, AALP_AAs74635U000700, AALP_AA8G243400, AALP_AA2G152700, AALP_AA4G155000
